DNA replication in Paracoccus isoporae

Class: Genetic information processing. Proteins placed by automatic annotation (unreviewed entries).

Member: ribonucleoside-diphosphate reductase (EC 1.17.4.1). Genes: SAMN05421538_101594 (A0A1G6UNF7), SAMN05421538_101593 (A0A1G6UNP3)
  a 2'-deoxyribonucleoside 5'-diphosphate + [thioredoxin]-disulfide + H2O = a ribonucleoside 5'-diphosphate + [thioredoxin]-dithiol [RHEA:23252]
